# Chemical carcinogenesis - receptor activation - Bubalus bubalis (water buffalo)
KEGG pathway bbub05207
Organism: Bubalus bubalis (water buffalo) (Eukaryotes > Animals > Mammals > Artiodactyla)
Projected from a reference pathway through KEGG orthologs, so not all of it need apply to this organism.
Class: Human Diseases > Cancer: overview

Carcinogenesis is a multistage process that consists of initiation, promotion, and progression stages. Chemicals or environmental factors may act at any of these stages to induce and/or enhance the carcinogenic process. Based on their mode-of-action, carcinogens can be classified as genotoxic or non-genotoxic. Genotoxic agent begins their action at the deoxyribonucleic acid (DNA) level, causing DNA damage through several mechanisms. Non-genotoxic carcinogens are chemicals that cause the development of tumors through multiple non-genotoxic events and epigenetic alterations without direct interaction with DNA. One non-genotoxic mechanism involves receptor activation. Biological mechanisms involving receptor activation fall into two broad categories: (i) those that involve cell surface receptors and some intracellular receptors that activate signal transduction pathways, resulting in biological responses, including gene transcription, and (ii) those that involve intracellular receptors that translocate into the nucleus and act as transcription factors regulating gene expression. Both classes of receptors can be involved in mechanisms of carcinogenesis.

Interactions and regulation (reference wiring, genes placed by orthology):
- Nicotine activates CHRNA7, CHRNA4/CHRNB2, CHRNA3/CHRNB4 and CHRNA3/CHRNB2.
- CHRNA4/CHRNB2 activates JAK2.
- JAK2 activates STAT3.
- STAT3 induces expression of IKBKE and CCND1.
- CHRNA7 activates ARRB2/ARRB1 and JAK2.
- ARRB2/ARRB1 activates SRC.
- SRC activates RAF1.
- RAF1 activates RB1.
- RB1 has lost its interaction with E2F1.
- E2F1 induces expression of BIRC5/123334696 [BIRC5], XIAP, CDC6 and CDC25A.
- 4-(N-Nitrosomethylamino)-1-(3-pyridyl)-1-butanone activates CHRNA7, CHRNA4/CHRNB2, CHRNA3/CHRNB4 and CHRNA3/CHRNB2.
- N'-Nitrosonornicotine activates CHRNA7, CHRNA4/CHRNB2, CHRNA3/CHRNB4 and CHRNA3/CHRNB2.
- Calcium cation activates PIK3CA group (PIK3CA, PIK3CB, PIK3CD, PIK3R2, PIK3R1, 102395384 [PIK3R1_2_3]) and KRAS/NRAS/112587129 [HRAS].
- PIK3CA group activates Phosphatidylinositol-3,4,5-trisphosphate.
- Phosphatidylinositol-3,4,5-trisphosphate activates AKT3/AKT1/AKT2.
- AKT3/AKT1/AKT2 activates MTOR, NFKB1/RELA and BIRC5/123334696 [BIRC5].
- KRAS/NRAS/112587129 [HRAS] activates RAF1.
- RAF1 activates MAP2K1/MAP2K2 by phosphorylation.
- MAP2K1/MAP2K2 activates MAPK1/MAPK3 by phosphorylation.
- MAPK1/MAPK3 activates FOS, JUN, MYC and BCL2.
- Serotonin indirectly activates PRKCA/PRKCB/PRKCG.
- PRKCA/PRKCB/PRKCG activates RAF1.
- Bombesin indirectly activates PRKCA/PRKCB/PRKCG.
- L-Adrenaline activates ADRB1/ADRB2/ADRB3.
- ADRB1/ADRB2/ADRB3 activates GNAS/112577614 [GNAS] and GNAI1/GNAI3/GNAI2.
- GNAI1/GNAI3/GNAI2 activates PIK3CA group.
- AKT3/AKT1/AKT2 inhibits BAD by phosphorylation.
- GNAS/112577614 [GNAS] activates ADCY1 group (ADCY1, ADCY2, ADCY3, ADCY4, ADCY5, ADCY6, ADCY7, ADCY8, ADCY9).
- ADCY1 group activates 3',5'-Cyclic AMP.
- 3',5'-Cyclic AMP activates PRKACA/PRKACB.
- PRKACA/PRKACB activates CREB1 group (CREB1, ATF2, ATF4, CREB3, CREB3L4, CREB3L3, CREB3L1, CREB3L2, CREB5, ATF6B, 112580290 [ATF4]) by phosphorylation.
- L-Noradrenaline activates ADRB1/ADRB2/ADRB3.
- Nicotine activates ADRB1/ADRB2/ADRB3 and CHRNA9.
- CHRNA9 activates PIK3CA group.
- PIK3CA group activates RPS6KA1 group (RPS6KA1, RPS6KA2, RPS6KA6, RPS6KA3).
- AKT3/AKT1/AKT2 activates ESR1/ESR2 by phosphorylation.
- RPS6KA1 group activates ESR1/ESR2.
- 4-(N-Nitrosomethylamino)-1-(3-pyridyl)-1-butanone activates ADRB1/ADRB2/ADRB3 and CHRNA9.
- Bisphenol A activates ESR1/ESR2.
- ESR1/ESR2 activates SRC.
- SRC activates KRAS/NRAS/112587129 [HRAS].
- MAPK1/MAPK3 activates ESR1/ESR2 by phosphorylation.
- Estradiol-17beta activates ESR1/ESR2.
- Bisphenol A activates EGFR.
- EGFR activates GRB2.
- GRB2 activates SOS1/SOS2.
- SOS1/SOS2 activates KRAS/NRAS/112587129 [HRAS].
- The complex of VDR/FOS/JUN + ESR1/ESR2 induces expression of CHRNA9 and CCND3.
- Arsenite/Sodium arsenite activates EGFR.
- EGFR activates PIK3CA group.
- AKT3/AKT1/AKT2 indirectly activates MTOR.
- MTOR inhibits EIF4EBP1 by phosphorylation.
- MTOR activates RPS6KB1/RPS6KB2 by phosphorylation.
- Progesterone activates PAQR7/PAQR8/PAQR5, PGR and AR.
- PAQR7/PAQR8/PAQR5 activates PIK3CA group.
- Medroxyprogesterone acetate activates PAQR7/PAQR8/PAQR5, the complex of PGR + SRC, PGR and AR.
- The complex of PGR + SRC activates PIK3CA group and GRB2.
- PGR induces expression of CCND1, TNFSF11, 102415442 [STAT5A]/102400858 [STAT5B], BCL6, KLF5, KLF4/123464720 [KLF4], WNT1, NOTCH2 and JAG1.
- ESR1/ESR2 induces expression of EGF, FGF10 group (FGF10, FGF20, FGF9, FGF16, FGF3, FGF4, FGF5, FGF7, FGF22, FGF6, FGF18, FGF8, FGF17) and DLL1/DLL4.
- 2,3,7,8-Tetrachlorodibenzodioxin activates AHR/102397781 [AHR].
- Benzo[a]pyrene activates AHR/102397781 [AHR].
- Hexachlorobenzene activates AHR/102397781 [AHR].
- 3,3',4,4',5-Pentachlorobiphenyl activates AHR/102397781 [AHR].
- DDT activates NR1I3.
- The complex of AHR/102397781 [AHR] + ARNT induces expression of 102399021 [CYP1A1], 102406111 [CYP1B1], EPHX1 group (EPHX1, EPHX2, EPHX3, EPHX4), MGST2 group (MGST2, GSTM3, MGST1, MGST3, GSTO2, 102396303 [GST], 102397004 [GST], 102397766 [GST], 102398085 [GST], 102399010 [GST], 102399334 [GST], 102399664 [GST], 102399985 [GST], 102402218 [GST], 102402536 [GST], 102403194 [GST], 102412117 [GST], 102412874 [GST], 102413809 [GST], 123464952 [GST]), 102392295 [UGT] group (102392295 [UGT], 102398161 [UGT], 102398239 [UGT], 102398438 [UGT], 102398807 [UGT], 102399410 [UGT], 102404752 [UGT], 102407350 [UGT], 102410098 [UGT], 112577697 [UGT], 123334365 [UGT]) and 102389842 [CYP2B]/102403709 [CYP2B].
- Bis(2-ethylhexyl)phthalate activates PPARA.
- Di(2-ethylhexyl) adipate activates PPARA.
- Nafenopin activates PPARA.
- Clofibrate activates PPARA.
- Phenobarbital activates NR1I3.
- Gemfibrozil activates PPARA.
- Trichloroacetate activates PPARA.
- The complex of NR1I3 + RXRA/RXRB/RXRG induces expression of 102389842 [CYP2B]/102403709 [CYP2B], 102405595 [CYP3A] group (102405595 [CYP3A], 102405926 [CYP3A], 102406240 [CYP3A], 102412400 [CYP3A]) and 102399021 [CYP1A1]/102399561 [CYP1A2].
- PPARA binds RXRA/RXRB/RXRG.

Genes:
- 102392295: glucuronosyltransferase [K00699; EC 2.4.1.17]
- 102398161: glucuronosyltransferase [K00699; EC 2.4.1.17]
- 102398239: glucuronosyltransferase [K00699; EC 2.4.1.17]
- 102398438: glucuronosyltransferase [K00699; EC 2.4.1.17]
- 102398807: glucuronosyltransferase [K00699; EC 2.4.1.17]
- 102399410: glucuronosyltransferase [K00699; EC 2.4.1.17]
- 102404752: glucuronosyltransferase [K00699; EC 2.4.1.17]
- 102407350: glucuronosyltransferase [K00699; EC 2.4.1.17]
- 102410098: glucuronosyltransferase [K00699; EC 2.4.1.17]
- 112577697: glucuronosyltransferase [K00699; EC 2.4.1.17]
- 123334365: glucuronosyltransferase [K00699; EC 2.4.1.17]
- MGST2 (102393812): microsomal glutathione S-transferase 2 isoform X1 [K00799; EC 2.5.1.18]
- GSTM3 (102395774): glutathione S-transferase Mu 3 [K00799; EC 2.5.1.18]
- 102396303: glutathione S-transferase Mu 1 isoform X2 [K00799; EC 2.5.1.18]
- 102397004: glutathione S-transferase Mu 1 isoform X3 [K00799; EC 2.5.1.18]
- 102397766: glutathione S-transferase Mu 1-like isoform X2 [K00799; EC 2.5.1.18]
- 102398085: glutathione S-transferase Mu 1 isoform X3 [K00799; EC 2.5.1.18]
- 102399010: glutathione S-transferase A2 isoform X2 [K00799; EC 2.5.1.18]
- 102399334: glutathione S-transferase A4 [K00799; EC 2.5.1.18]
- 102399664: glutathione S-transferase A1 isoform X1 [K00799; EC 2.5.1.18]
- 102399985: glutathione S-transferase A4 isoform X1 [K00799; EC 2.5.1.18]
- MGST1 (102400334): microsomal glutathione S-transferase 1 [K00799; EC 2.5.1.18]
- MGST3 (102402147): microsomal glutathione S-transferase 3 [K00799; EC 2.5.1.18]
- 102402218: glutathione S-transferase theta-3 isoform X1 [K00799; EC 2.5.1.18]
- 102402536: glutathione S-transferase theta-1 isoform X2 [K00799; EC 2.5.1.18]
- 102403194: glutathione S-transferase theta-4 isoform X3 [K00799; EC 2.5.1.18]
- 102412117: glutathione S-transferase omega-1 isoform X1 [K00799; EC 2.5.1.18]
- 102412874: glutathione S-transferase omega-1 isoform X1 [K00799; EC 2.5.1.18]
- GSTO2 (102413434): glutathione S-transferase omega-2 [K00799; EC 2.5.1.18]
- 102413809: glutathione S-transferase A1 isoform X1 [K00799; EC 2.5.1.18]
- 123464952: glutathione S-transferase A1 isoform X1 [K00799; EC 2.5.1.18]
- PIK3CA (102400519): phosphatidylinositol 4,5-bisphosphate 3-kinase catalytic subunit alpha isoform [K00922; EC 2.7.1.153]
- PIK3CB (102404165): phosphatidylinositol 4,5-bisphosphate 3-kinase catalytic subunit beta isoform isoform X1 [K00922; EC 2.7.1.153]
- PIK3CD (102404610): phosphatidylinositol 4,5-bisphosphate 3-kinase catalytic subunit delta isoform isoform X1 [K00922; EC 2.7.1.153]
- EPHX1 (102409402): epoxide hydrolase 1 [K01253; EC 3.3.2.9]
- BAD (102414298): bcl2-associated agonist of cell death [K02158]
- BCL2 (102402077): apoptosis regulator Bcl-2 isoform X3 [K02161]
- CDC6 (102411655): cell division control protein 6 homolog isoform X2 [K02213]
- NFKB1 (102403930): nuclear factor NF-kappa-B p105 subunit isoform X2 [K02580]
- 102395384: phosphoinositide-3-kinase regulatory subunit alpha/beta/delta [K02649]
- PIK3R2 (102404517): phosphatidylinositol 3-kinase regulatory subunit beta isoform X1 [K02649]
- PIK3R1 (102415109): phosphatidylinositol 3-kinase regulatory subunit alpha isoform X1 [K02649]
- PRKCA (102415611): protein kinase C alpha type isoform X4 [K02677; EC 2.7.11.13]
- 112587129: GTPase HRas-like [K02833]
- SOS1 (102392913): son of sevenless homolog 1 isoform X3 [K03099]
- SOS2 (102412823): son of sevenless homolog 2 [K03099]
- WNT1 (102403747): proto-oncogene Wnt-1 [K03209]
- HSP90AB1 (102389823): heat shock protein HSP 90-beta [K04079]
- 102406400: LOW QUALITY PROTEIN: heat shock protein HSP 90-alpha-like [K04079]
- HSP90AA1 (102409833): heat shock protein HSP 90-alpha [K04079]
- 102410871: LOW QUALITY PROTEIN: heat shock protein HSP 90-beta-like [K04079]
- ADRB1 (102399704): beta-1 adrenergic receptor [K04141]
- ADRB2 (102394435): beta-2 adrenergic receptor [K04142]
- ADRB3 (102411016): beta-3 adrenergic receptor isoform X2 [K04143]
- CACNA1A (102404131): voltage-dependent P/Q-type calcium channel subunit alpha-1A isoform X4 [K04344]
- PRKACA (102392366): cAMP-dependent protein kinase catalytic subunit alpha isoform X1 [K04345; EC 2.7.11.11]
- PRKACB (102413383): cAMP-dependent protein kinase catalytic subunit beta isoform X4 [K04345; EC 2.7.11.11]
- EGF (102416325): LOW QUALITY PROTEIN: pro-epidermal growth factor [K04357]
- FGF10 (102391983): fibroblast growth factor 10 [K04358]
- FGF20 (102392089): fibroblast growth factor 20 isoform X2 [K04358]
- FGF9 (102395809): fibroblast growth factor 9 isoform X2 [K04358]
- FGF16 (102400272): fibroblast growth factor 16 [K04358]
- FGF3 (102400377): fibroblast growth factor 3 [K04358]
- FGF4 (102400689): fibroblast growth factor 4 [K04358]
- FGF5 (102401446): fibroblast growth factor 5 isoform X1 [K04358]
- FGF7 (102403867): fibroblast growth factor 7 isoform X1 [K04358]
- FGF22 (102407728): fibroblast growth factor 22 isoform X1 [K04358]
- FGF6 (102409021): fibroblast growth factor 6 [K04358]
- FGF18 (102409475): fibroblast growth factor 18 [K04358]
- FGF8 (102416639): fibroblast growth factor 8 [K04358]
- FGF17 (112577628): fibroblast growth factor 17 isoform X1 [K04358]
- EGFR (102398103): epidermal growth factor receptor [K04361; EC 2.7.10.1]
- GRB2 (102394713): growth factor receptor-bound protein 2 [K04364]
- RAF1 (102412922): RAF proto-oncogene serine/threonine-protein kinase isoform X1 [K04366; EC 2.7.11.1]
- MAP2K1 (102396842): dual specificity mitogen-activated protein kinase kinase 1 isoform X1 [K04368; EC 2.7.12.2]
- MAP2K2 (102401744): dual specificity mitogen-activated protein kinase kinase 2 isoform X1 [K04369; EC 2.7.12.2]
- MAPK1 (102396206): mitogen-activated protein kinase 1 isoform X1 [K04371; EC 2.7.11.24]
- MAPK3 (102403296): mitogen-activated protein kinase 3 [K04371; EC 2.7.11.24]
- RPS6KA1 (102396053): ribosomal protein S6 kinase alpha-1 isoform X5 [K04373; EC 2.7.11.1]
- RPS6KA2 (102397451): ribosomal protein S6 kinase alpha-2 isoform X3 [K04373; EC 2.7.11.1]
- RPS6KA6 (102409485): ribosomal protein S6 kinase alpha-6 isoform X6 [K04373; EC 2.7.11.1]
- RPS6KA3 (102411208): ribosomal protein S6 kinase alpha-3 isoform X1 [K04373; EC 2.7.11.1]
- ATF4 (102393344): cyclic AMP-dependent transcription factor ATF-4 [K04374]
- 112580290: cyclic AMP-dependent transcription factor ATF-4-like [K04374]
- MYC (102402664): myc proto-oncogene protein isoform X1 [K04377]
- FOS (102393791): proto-oncogene C-Fos [K04379]
- ARRB2 (102398812): beta-arrestin-2 isoform X3 [K04439]
- ARRB1 (102408724): beta-arrestin-1 isoform X4 [K04439]
- JAK2 (102412645): tyrosine-protein kinase JAK2 isoform X1 [K04447; EC 2.7.10.2]
- JUN (102405224): transcription factor AP-1 [K04448]
- ATF2 (102410577): cyclic AMP-dependent transcription factor ATF-2 isoform X1 [K04450]
- AKT3 (102391021): RAC-gamma serine/threonine-protein kinase isoform X4 [K04456; EC 2.7.11.1]
- AKT1 (102397969): RAC-alpha serine/threonine-protein kinase isoform X1 [K04456; EC 2.7.11.1]
- AKT2 (102398761): RAC-beta serine/threonine-protein kinase [K04456; EC 2.7.11.1]
- CCND1 (102411133): G1/S-specific cyclin-D1 [K04503]
- GNAI1 (102401306): guanine nucleotide-binding protein G(I) subunit alpha-1 [K04630]
- GNAI3 (102409247): guanine nucleotide-binding protein G(I) subunit alpha-3 [K04630]
- GNAI2 (102413668): guanine nucleotide-binding protein G(I) subunit alpha-2 [K04630]
- GNAS (102408597): guanine nucleotide-binding protein G(s) subunit alpha isoforms XLas isoform X1 [K04632]
- 112577614: neuroendocrine secretory protein 55 [K04632]
- RPS6KB1 (102402840): ribosomal protein S6 kinase beta-1 isoform X4 [K04688; EC 2.7.11.1]
- RPS6KB2 (102413442): ribosomal protein S6 kinase beta-2 [K04688; EC 2.7.11.1]
- STAT3 (102414888): signal transducer and activator of transcription 3 isoform X1 [K04692]
- XIAP (102404023): E3 ubiquitin-protein ligase XIAP [K04725; EC 2.3.2.27]
- RELA (102397938): transcription factor P65 [K04735]
- CHRNA3 (102394595): neuronal acetylcholine receptor subunit alpha-3 isoform X3 [K04805]
- CHRNA4 (102388900): neuronal acetylcholine receptor subunit alpha-4 [K04806]
- CHRNA7 (102397911): neuronal acetylcholine receptor subunit alpha-7 isoform X1 [K04809]
- CHRNA9 (102394500): neuronal acetylcholine receptor subunit alpha-9 [K04810]
- CHRNB2 (102393831): neuronal acetylcholine receptor subunit beta-2 [K04813]
- CHRNB4 (102395233): neuronal acetylcholine receptor subunit beta-4 [K04815]
- CACNA1B (102395660): voltage-dependent N-type calcium channel subunit alpha-1B isoform X1 [K04849]
- CACNA1C (102407190): voltage-dependent L-type calcium channel subunit alpha-1C isoform X9 [K04850]
- CACNA1D (102405249): voltage-dependent L-type calcium channel subunit alpha-1D isoform X1 [K04851]
- CACNA1F (102407399): voltage-dependent L-type calcium channel subunit alpha-1F [K04853]
- CACNA1S (102397191): voltage-dependent L-type calcium channel subunit alpha-1S isoform X1 [K04857]
- VEGFA (102396324): vascular endothelial growth factor A [K05448]
- TNFSF11 (102393260): tumor necrosis factor ligand superfamily member 11 isoform X1 [K05473]
- SRC (102410133): proto-oncogene tyrosine-protein kinase Src isoform X2 [K05704; EC 2.7.10.2]
- CREB1 (102401906): cyclic AMP-responsive element-binding protein 1 isoform X1 [K05870]
- DLL1 (102396446): delta [K06051]
- DLL4 (102409006): delta [K06051]
- JAG1 (102397271): protein jagged-1 isoform X1 [K06052]
- RB1 (102400134): retinoblastoma-associated protein [K06618]
- CDC25A (102415490): M-phase inducer phosphatase 1 isoform X1 [K06645; EC 3.1.3.48]
- MTOR (102407977): serine/threonine-protein kinase mTOR [K07203; EC 2.7.11.1]
- EIF4EBP1 (112582961): eukaryotic translation initiation factor 4E-binding protein 1 [K07205]
- IKBKE (102398659): inhibitor of nuclear factor kappa-B kinase subunit epsilon isoform X4 [K07211; EC 2.7.11.10]
- PPARA (102390392): peroxisome proliferator-activated receptor alpha [K07294]
- 102399021: cytochrome P450 family 1 subfamily A1 [K07408; EC 1.14.14.1]
- 102399561: cytochrome P450 family 1 subfamily A2 [K07409; EC 1.14.14.1]
- 102406111: cytochrome P450 family 1 subfamily B1 [K07410; EC 1.14.14.1]
- 102389842: cytochrome P450 family 2 subfamily B [K07412; EC 1.14.14.1]
- 102403709: cytochrome P450 family 2 subfamily B [K07412; EC 1.14.14.1]
- 102405595: cytochrome P450 family 3 subfamily A [K07424; EC 1.14.14.1]
- 102405926: cytochrome P450 family 3 subfamily A [K07424; EC 1.14.14.1]
- 102406240: cytochrome P450 family 3 subfamily A [K07424; EC 1.14.14.1]
- 102412400: cytochrome P450 family 3 subfamily A [K07424; EC 1.14.14.1]
- KRAS (102392995): GTPase KRas isoform X2 [K07827]
- NRAS (102399487): GTPase NRas isoform X2 [K07828]
- ADCY1 (102415323): adenylate cyclase type 1 [K08041; EC 4.6.1.1]
- ADCY2 (102412622): adenylate cyclase type 2 [K08042; EC 4.6.1.1]
- ADCY3 (102407976): adenylate cyclase type 3 isoform X1 [K08043; EC 4.6.1.1]
- ADCY4 (102408103): adenylate cyclase type 4 isoform X2 [K08044; EC 4.6.1.1]
- ADCY5 (102405387): adenylate cyclase type 5 [K08045; EC 4.6.1.1]
- ADCY6 (102407637): adenylate cyclase type 6 isoform X1 [K08046; EC 4.6.1.1]
- ADCY7 (102410456): adenylate cyclase type 7 isoform X1 [K08047; EC 4.6.1.1]
- ADCY8 (102395302): adenylate cyclase type 8 isoform X3 [K08048; EC 4.6.1.1]
- ADCY9 (102404282): adenylate cyclase type 9 [K08049; EC 4.6.1.1]
- RXRA (102404333): retinoic acid receptor RXR-alpha isoform X1 [K08524]
- RXRB (102408491): retinoic acid receptor RXR-beta isoform X1 [K08525]
- RXRG (102401292): retinoic acid receptor RXR-gamma isoform X1 [K08526]
- VDR (102405633): vitamin D3 receptor [K08539]
- NR1I3 (102395355): nuclear receptor subfamily 1 group I member 3 isoform X1 [K08541]
- ESR1 (102408657): estrogen receptor [K08550]
- ESR2 (102390058): estrogen receptor beta isoform X1 [K08551]
- PGR (102403123): progesterone receptor isoform X2 [K08556]
- AR (102398956): androgen receptor isoform X1 [K08557]
- EPHX2 (102411270): bifunctional epoxide hydrolase 2 isoform X1 [K08726; EC 3.3.2.10, 3.1.3.76]
- BIRC5 (102396201): baculoviral IAP repeat-containing protein 5 [K08731]
- 123334696: baculoviral IAP repeat-containing protein 5-like [K08731]
- CREB5 (102400864): cyclic AMP-responsive element-binding protein 5 isoform X4 [K09047]
- CREB3 (102395032): cyclic AMP-responsive element-binding protein 3 [K09048]
- CREB3L4 (102398301): cyclic AMP-responsive element-binding protein 3-like protein 4 isoform X2 [K09048]
- CREB3L3 (102400784): cyclic AMP-responsive element-binding protein 3-like protein 3 isoform X1 [K09048]
- CREB3L1 (102406078): cyclic AMP-responsive element-binding protein 3-like protein 1 isoform X1 [K09048]
- CREB3L2 (102416630): cyclic AMP-responsive element-binding protein 3-like protein 2 [K09048]
- ATF6B (102392963): cyclic AMP-dependent transcription factor ATF-6 beta isoform X3 [K09049]
- AHR (102395650): aryl hydrocarbon receptor [K09093]
- 102397781: LOW QUALITY PROTEIN: aryl hydrocarbon receptor-like [K09093]
- ARNT (102407029): aryl hydrocarbon receptor nuclear translocator isoform X2 [K09097]
- KLF5 (102398140): Krueppel-like factor 5 [K09206]
- HSP90B1 (102399111): endoplasmin [K09487]
- CCND3 (102412107): G1/S-specific cyclin-D3 isoform X1 [K10152]
- 102415442: signal transducer and activator of transcription 5A [K11223]
- 102400858: signal transducer and activator of transcription 5B isoform X1 [K11224]
- KPNB1 (102406775): importin subunit beta-1 [K14293]
- KPNA6 (102401924): importin subunit alpha-7 isoform X2 [K15042]
- KPNA5 (102413745): importin subunit alpha-6 [K15042]
- KPNA2 (102390823): importin subunit alpha-1 [K15043]
- KPNA7 (102400683): importin subunit alpha-8 isoform X2 [K15043]
- 102408131: LOW QUALITY PROTEIN: importin subunit alpha-1-like [K15043]
- 102412383: LOW QUALITY PROTEIN: importin subunit alpha-1-like [K15043]
- BCL6 (102393660): B-cell lymphoma 6 protein [K15618]
- E2F1 (123464883): transcription factor E2F1 [K17454]
- AIP (102389612): AH receptor-interacting protein [K17767]
- AIPL1 (102401099): AH receptor-interacting protein [K17767]
- KLF4 (102409178): Krueppel-like factor 4 isoform X2 [K17846]
- 123464720: Krueppel-like factor 4 [K17846]
- FGF2 (102393273): fibroblast growth factor 2 [K18497]
- PRKCB (102407189): protein kinase C beta type isoform X2 [K19662; EC 2.7.11.13]
- PRKCG (102397646): protein kinase C gamma type [K19663; EC 2.7.11.13]
- NOTCH2 (102410459): neurogenic locus notch homolog protein 2 isoform X3 [K20994]
- EPHX3 (102390473): epoxide hydrolase 3 [K22368; EC 3.3.2.10]
- EPHX4 (102406139): epoxide hydrolase 4 [K22369; EC 3.3.-.-]
- KPNA3 (102389356): importin subunit alpha-4 isoform X1 [K23583]
- KPNA4 (102403734): importin subunit alpha-3 [K23583]
- KPNA1 (102405388): importin subunit alpha-5 [K23940]
- PAQR7 (102413572): membrane progestin receptor alpha [K25039]
- PAQR8 (102395416): membrane progestin receptor beta [K25040]
- PAQR5 (102406425): membrane progestin receptor gamma [K25041]
